MapMan bin: Chromatin organisation > nucleosome remodeling > ISWI chromatin remodeling complexes > ISWI-CRA complex > component FHA
Species: Oryza sativa Japonica Group
Database: MapMan bin assignment (MapMan store resource 541)
Identifier: 12.4.2.3.3
Parent bin: Chromatin organisation > nucleosome remodeling > ISWI chromatin remodeling complexes > ISWI-CRA complex

Genes assigned to this bin (3):
- LOC4346115 (FHA domain-containing protein FHA2)
- LOC4347504 (FHA domain-containing protein FHA2)
- LOC4350480 (FHA domain-containing protein FHA2)
